A KEGG organism pathway
Organism: Acanthisitta chloris (rifleman) (Eukaryotes > Animals > Birds > Passeriformes)
Derived from the reference map by orthology, which does not show that the pathway is active here.

[Interactions and regulation (reference wiring, genes placed by orthology)]
  NCBP1 binds NCBP2/103798480 [NCBP2] and UPF1.
  NUDT21 binds CPSF6.
  The complex of 103799633 [FIP1L1]/103809494 [FIP1L1] + CPSF3 + CPSF2 + CPSF4L/CPSF4 binds the complex of WDR33 + WDR82 + PPP1CA/PPP1CC/PPP1CB + SSU72.
  MSI2/DAZAP1 binds PABPC4/PABPC1L/PABPC1.
  ETF1 binds the complex of UPF1 + UPF2 + UPF3A/UPF3B.
  The complex of UPF1 + UPF2 + UPF3A/UPF3B binds 103800461 [ERF3].
  103800461 [ERF3] binds PABPC4/PABPC1L/PABPC1.
  SMG1 binds PPP2R2A group (PPP2R2A, PPP2R2C, PPP2R3B, PPP2R3C, PPP2R3A, PPP2R5A, PPP2R5C, PPP2R5D, PPP2R5E, 103799810 [PPP2C], 103806196 [PPP2C], 103798431 [PPP2R2]) and SMG7.
  SMG1 activates UPF1 by phosphorylation and binding.
  SMG7 binds SMG5 and UPF1.
  SMG5 binds UPF1.
  PPP2R2A group binds SMG5 and 103798512 [SMG6].
  103798512 [SMG6] binds UPF1.
  HBS1L/103806154 [HBS1] binds PELO.

[Genes]
  NCBP1 (103810993): nuclear cap-binding protein subunit 1 [K12882]
  103798480: LOW QUALITY PROTEIN: nuclear cap-binding protein subunit 2-like [K12883]
  NCBP2 (103802308): nuclear cap-binding protein subunit 2 [K12883]
  UPF3A (103803822): regulator of nonsense transcripts 3A [K14328]
  UPF3B (103805921): regulator of nonsense transcripts 3B [K14328]
  103805033: protein mago nashi homolog [K12877]
  EIF4A3 (103810546): eukaryotic initiation factor 4A-III [K13025; EC 5.6.2.7]
  SAP18 (103809323): histone deacetylase complex subunit SAP18 [K14324]
  PNN (103801114): pinin [K13114]
  RNPS1 (103803763): RNA-binding protein with serine-rich domain 1 [K14325]
  ALYREF (103798216): LOW QUALITY PROTEIN: THO complex subunit 4 [K12881]
  103798979: ATP-dependent RNA helicase DDX19A [K18655; EC 5.6.2.7]
  103805419: LOW QUALITY PROTEIN: NTF2-related export protein 2-like [K14285]
  SRRM1 (103798956): serine/arginine repetitive matrix protein 1 [K13171]
  RNMT (103798603): mRNA cap guanine-N7 methyltransferase [K00565; EC 2.1.1.56]
  PABPN1L (103806787): embryonic polyadenylate-binding protein 2 [K14396]
  NUDT21 (103805445): cleavage and polyadenylation specificity factor subunit 5 [K14397]
  CPSF6 (103800165): cleavage and polyadenylation specificity factor subunit 6 [K14398]
  PAPOLA (103805162): poly(A) polymerase alpha [K14376; EC 2.7.7.19]
  PAPOLG (103808126): poly(A) polymerase gamma [K14376; EC 2.7.7.19]
  PCF11 (103799900): pre-mRNA cleavage complex 2 protein Pcf11 [K14400]
  CPSF2 (103805349): cleavage and polyadenylation specificity factor subunit 2 [K14402]
  CPSF3 (103800058): cleavage and polyadenylation specificity factor subunit 3 [K14403; EC 3.1.27.-]
  CPSF4L (103802535): LOW QUALITY PROTEIN: putative cleavage and polyadenylation specificity factor subunit 4-like protein [K14404]
  CPSF4 (103804627): cleavage and polyadenylation specificity factor subunit 4 [K14404]
  103799633: LOW QUALITY PROTEIN: pre-mRNA 3'-end-processing factor FIP1-like [K14405]
  103809494: pre-mRNA 3'-end-processing factor FIP1-like [K14405]
  WDR33 (103798011): pre-mRNA 3' end processing protein WDR33 isoform X1 [K15542]
  WDR82 (103812004): WD repeat-containing protein 82 [K14962]
  PPP1CA (103806086): serine/threonine-protein phosphatase PP1-alpha catalytic subunit [K06269; EC 3.1.3.16]
  PPP1CC (103806390): serine/threonine-protein phosphatase PP1-gamma catalytic subunit [K06269; EC 3.1.3.16]
  PPP1CB (103807823): LOW QUALITY PROTEIN: serine/threonine-protein phosphatase PP1-beta catalytic subunit [K06269; EC 3.1.3.16]
  SSU72 (103809145): RNA polymerase II subunit [K15544; EC 3.1.3.16]
  CSTF2 (103806310): cleavage stimulation factor subunit 2 [K14407]
  CSTF3 (103798691): cleavage stimulation factor subunit 3 [K14408]
  MSI2 (103806530): RNA-binding protein Musashi homolog 2 [K14411]
  DAZAP1 (103810307): DAZ-associated protein 1 [K14411]
  PABPC4 (103800626): polyadenylate-binding protein 4 [K13126]
  PABPC1L (103808954): polyadenylate-binding protein 1-like [K13126]
  PABPC1 (103809333): polyadenylate-binding protein 1 [K13126]
  ETF1 (103798641): eukaryotic peptide chain release factor subunit 1 [K03265]
  103800461: eukaryotic peptide chain release factor GTP-binding subunit ERF3A [K03267]
  UPF1 (103807144): regulator of nonsense transcripts 1 [K14326; EC 5.6.2.5, 5.6.2.3]
  UPF2 (103809501): regulator of nonsense transcripts 2 [K14327]
  SMG1 (103808191): serine/threonine-protein kinase SMG1 [K08873; EC 2.7.11.1]
  SMG7 (103803731): protein SMG7 [K14409]
  SMG5 (103799464): protein SMG5 [K11125]
  103798512: telomerase-binding protein EST1A-like [K11124; EC 3.1.-.-]
  103799810: serine/threonine-protein phosphatase 2A catalytic subunit alpha isoform [K04382; EC 3.1.3.16]
  103806196: serine/threonine-protein phosphatase 2A catalytic subunit beta isoform [K04382; EC 3.1.3.16]
  103798431: serine/threonine-protein phosphatase 2A 55 kDa regulatory subunit [K04354]
  PPP2R2A (103798754): serine/threonine-protein phosphatase 2A 55 kDa regulatory subunit [K04354]
  PPP2R2C (103809508): protein phosphatase 2, regulatory subunit B, gamma [K04354]
  PPP2R3B (103807981): serine/threonine-protein phosphatase 2A regulatory subunit B'' subunit beta [K11583]
  PPP2R3C (103809262): serine/threonine-protein phosphatase 2A regulatory subunit B'' subunit gamma [K11583]
  PPP2R3A (103812211): serine/threonine-protein phosphatase 2A regulatory subunit B'' subunit alpha [K11583]
  PPP2R5A (103799059): serine/threonine-protein phosphatase 2A 56 kDa regulatory subunit alpha isoform [K11584]
  PPP2R5C (103801135): serine/threonine-protein phosphatase 2A 56 kDa regulatory subunit gamma isoform [K11584]
  PPP2R5D (103803273): serine/threonine-protein phosphatase 2A 56 kDa regulatory subunit delta isoform isoform X1 [K11584]
  PPP2R5E (103805862): serine/threonine-protein phosphatase 2A 56 kDa regulatory subunit epsilon isoform isoform X1 [K11584]
  HBS1L (103802339): HBS1-like protein [K14416]
  103806154: uncharacterized protein LOC103806154 [K14416]
  PELO (103799520): LOW QUALITY PROTEIN: protein pelota homolog [K06965]

The pathway described above: mRNA surveillance pathway - Acanthisitta chloris (rifleman)
KEGG pathway achl03015
Class: Genetic Information Processing > Translation
